Organism: Schizosaccharomyces pombe

Inferred computationally, by protein orthology, from the curated human pathway; names of forms and residue numbers follow that pathway's proteins.

Steps:

Reaction 1: Diacylgycerol activates Protein kinase C, alpha type
Reaction: Homologues of PRKCA [cytosol] + DAG [plasma membrane] → Protein Kinase C, alpha type: DAG [plasma membrane]
Catalysed by: Homologues of PRKCA [cytosol], diacylglycerol binding
Where:
  Homologues of PRKCA = any of PRKCA (pck1), PRKCA (pck2)
  DAG = 1,2-diacyl-sn-glycerol
  Protein Kinase C, alpha type: DAG = complex of Homologues of PRKCA, DAG
PMID: 11997388, 11588141

Participating genes (2): pck1, pck2

Name of the pathway: EGFR Transactivation by Gastrin
Reactome R-SPO-2179392

Part of: Gastrin-CREB signalling pathway via PKC and MAPK

PMID: 20398727, 16816139